Organism: Mycolicibacterium psychrotolerans. Proteins placed by automatic annotation (unreviewed entries).

Member: D-glycero-beta-D-manno-heptose 1-phosphate adenylyltransferase (EC 2.7.7.70). Genes: MPSYJ_37160 (A0A7I7MDK7)
  D-glycero-beta-D-manno-heptose 1-phosphate + ATP + H(+) = ADP-D-glycero-beta-D-manno-heptose + diphosphate [RHEA:27465]

Pathway: LPS core biosynthesis (bacterial outer membrane biogenesis) in Mycolicibacterium psychrotolerans.
